Carbohydrate-active enzymes of one genome, by CAZy family (locus or protein name [GenBank protein]).
Glycoside Hydrolases (GH) in 136 proteins; GlycosylTransferases (GT) in 179 proteins; Carbohydrate Esterases (CE) in 3 proteins; Auxiliary Activitys (AA) in 10 proteins; Carbohydrate-Binding Modules (CBM) in 34 proteins

GH1 (11): COCKJ_03-01120 (fragment) [BHG21501.1]; COCKJ_03-01110 (fragment) [BHG21500.1]; COCKJ_09-02950 [BHG26133.1]; COCKJ_03-01130 (fragment) [BHG21502.1]; COCKJ_12-02360 [BHG28379.1]; COCKJ_14-03370 [BHG29595.1]; COCKJ_12-02240 [BHG28367.1]; COCKJ_03-01150 [BHG21504.1]; COCKJ_03-01140 [BHG21503.1]; COCKJ_08-00600 [BHG25257.1]; COCKJ_03-06960 [BHG22075.1]
GH2 (7): COCKJ_13-02540 [BHG28987.1]; COCKJ_04-07310 [BHG22994.1]; COCKJ_14-00780 [BHG29339.1]; COCKJ_08-02140 [BHG25411.1]; COCKJ_04-07250 (fragment) [BHG22988.1]; COCKJ_06-06260 (fragment) [BHG24425.1]; COCKJ_03-02150 [BHG21603.1]
GH5 (32): COCKJ_10-00620 (fragment) [BHG27044.1]; COCKJ_09-00920 (fragment) [BHG25930.1]; COCKJ_11-04630 (fragment) [BHG28008.1]; COCKJ_04-06980 [BHG22961.1]; COCKJ_01-07420 [BHG20388.1]; COCKJ_02-00840 [BHG20598.1]; COCKJ_12-01000 [BHG28245.1]; COCKJ_12-01040 [BHG28249.1]; COCKJ_06-05470 [BHG24346.1]; COCKJ_17-01980 [BHG30908.1]; COCKJ_16-03200 [BHG30571.1]; COCKJ_12-00990 [BHG28244.1]; COCKJ_10-00520 (fragment) [BHG27034.1]; COCKJ_09-00910 (fragment) [BHG25929.1]; COCKJ_02-05470 [BHG21055.1]; COCKJ_12-02820 [BHG28425.1]; COCKJ_17-00120 [BHG30723.1]; COCKJ_02-03110 [BHG20824.1]; COCKJ_14-02300 [BHG29489.1]; COCKJ_03-06940 [BHG22073.1]; COCKJ_02-00850 [BHG20599.1]; COCKJ_08-02830 (fragment) [BHG25480.1]; COCKJ_07-06490 [BHG25153.1]; COCKJ_10-00510 [BHG27033.1]; COCKJ_09-08870 [BHG26723.1]; COCKJ_15-00160 (fragment) [BHG29815.1]; COCKJ_02-00880 [BHG20602.1]; COCKJ_02-00810 [BHG20595.1]; COCKJ_15-00670 [BHG29866.1]; COCKJ_15-00680 [BHG29867.1]; COCKJ_10-00500 [BHG27032.1]; COCKJ_09-05620 [BHG26398.1]
GH5+GH5 (2): COCKJ_12-05730 [BHG28712.1]; COCKJ_13-00890 [BHG28822.1]
GH9 (5): COCKJ_07-02620 [BHG24766.1]; COCKJ_14-03550 [BHG29613.1]; COCKJ_13-04150 (fragment) [BHG29146.1]; COCKJ_03-00040 [BHG21394.1]; COCKJ_13-04140 (fragment) [BHG29145.1]
GH13 (6): COCKJ_06-05510 [BHG24350.1]; COCKJ_06-03780 [BHG24178.1]; COCKJ_09-01780 (fragment) [BHG26016.1]; COCKJ_13-04830 [BHG29214.1]; COCKJ_03-02350 [BHG21623.1]; COCKJ_04-04640 [BHG22730.1]
GH14 (4): COCKJ_05-01880 (fragment) [BHG23277.1]; COCKJ_01-07770 (fragment) [BHG20423.1]; COCKJ_01-07820 [BHG20428.1]; COCKJ_06-01020 [BHG23903.1]
GH16 (1): COCKJ_16-04190 [BHG30667.1]
GH20 (2): COCKJ_11-01740 [BHG27722.1]; COCKJ_12-02730 (fragment) [BHG28416.1]
GH27 (5): COCKJ_06-04350 [BHG24234.1]; COCKJ_03-06930 (fragment) [BHG22072.1]; COCKJ_05-05760 [BHG23665.1]; COCKJ_07-06710 [BHG25175.1]; COCKJ_07-06660 [BHG25170.1]
GH28 (1): COCKJ_03-07390 [BHG22118.1]
GH30 (1): COCKJ_09-11150 [BHG26951.1]
GH31 (7): COCKJ_15-04450 [BHG30243.1]; COCKJ_10-03400 [BHG27321.1]; COCKJ_15-04440 [BHG30242.1]; COCKJ_09-02590 [BHG26097.1]; COCKJ_05-06250 [BHG23714.1]; COCKJ_01-08430 [BHG20489.1]; COCKJ_03-04150 [BHG21800.1]
GH32 (3): COCKJ_10-03300 [BHG27311.1]; COCKJ_16-02140 [BHG30465.1]; COCKJ_01-05600 [BHG20207.1]
GH35 (5): COCKJ_17-02940 [BHG31003.1]; COCKJ_17-02950 [BHG31004.1]; COCKJ_03-06950 [BHG22074.1]; COCKJ_05-00980 [BHG23188.1]; COCKJ_01-00650 (fragment) [BHG19713.1]
GH36 (2): COCKJ_04-06370 [BHG22902.1]; COCKJ_05-06370 [BHG23726.1]
GH37 (1): COCKJ_09-05300 [BHG26366.1]
GH38 (1): COCKJ_07-04440 [BHG24948.1]
GH43 (4): COCKJ_05-03050 [BHG23394.1]; COCKJ_04-07220 [BHG22985.1]; COCKJ_04-07210 [BHG22984.1]; COCKJ_05-03000 [BHG23389.1]
GH47 (6): COCKJ_07-06480 [BHG25152.1]; COCKJ_13-01740 [BHG28907.1]; COCKJ_08-02080 [BHG25405.1]; COCKJ_04-07420 [BHG23004.1]; COCKJ_16-02520 [BHG30503.1]; COCKJ_03-03100 [BHG21698.1]
GH51 (3): COCKJ_03-00300 [BHG21420.1]; COCKJ_09-04000 [BHG26238.1]; COCKJ_10-04970 [BHG27478.1]
GH63 (1): COCKJ_02-00080 [BHG20522.1]
GH77 (2): COCKJ_11-03840 [BHG27930.1]; COCKJ_11-01880 [BHG27735.1]
GH85 (1): COCKJ_07-03150 (fragment) [BHG24819.1]
GH89 (1): COCKJ_16-01840 [BHG30435.1]
GH110 (2): COCKJ_06-02350 [BHG24035.1]; COCKJ_06-00650 [BHG23866.1]
GH125 (1): COCKJ_08-00050 [BHG25202.1]
GH128 (1): COCKJ_05-00880 (fragment) [BHG23178.1]
GH146 (2): COCKJ_09-11230 (fragment) [BHG26959.1]; COCKJ_02-06350 (fragment) [BHG21142.1]
GHnc (6): COCKJ_06-02400 [BHG24040.1]; COCKJ_02-02360 [BHG20750.1]; COCKJ_06-01380 [BHG23938.1]; COCKJ_06-02480 [BHG24048.1]; COCKJ_11-01390 [BHG27687.1]; COCKJ_07-02880 [BHG24792.1]
GT1 (14): COCKJ_13-04640 (fragment) [BHG29195.1]; COCKJ_18-01250 [BHG31185.1]; COCKJ_10-01770 (fragment) [BHG27159.1]; COCKJ_13-04780 [BHG29209.1]; COCKJ_01-07260 [BHG20372.1]; COCKJ_10-01730 [BHG27155.1]; COCKJ_11-01920 [BHG27739.1]; COCKJ_02-02660 [BHG20780.1]; COCKJ_15-01270 [BHG29926.1]; COCKJ_13-04680 [BHG29199.1]; COCKJ_13-04790 [BHG29210.1]; COCKJ_13-04670 (fragment) [BHG29198.1]; COCKJ_03-03160 (fragment) [BHG21704.1]; COCKJ_13-04650 (fragment) [BHG29196.1]
GT2 (13): COCKJ_19-02030 [BHG31621.1]; COCKJ_11-05150 (fragment) [BHG28058.1]; COCKJ_18-02680 (fragment) [BHG31328.1]; COCKJ_12-04960 [BHG28636.1]; COCKJ_19-01930 (fragment) [BHG31611.1]; COCKJ_12-03520 [BHG28492.1]; COCKJ_11-05160 [BHG28059.1]; COCKJ_13-00850 [BHG28818.1]; COCKJ_10-00690 [BHG27051.1]; COCKJ_02-00750 [BHG20589.1]; COCKJ_11-05140 (fragment) [BHG28057.1]; COCKJ_18-00690 [BHG31129.1]; COCKJ_05-02620 [BHG23351.1]
GT2+GH9 (3): COCKJ_17-01860 [BHG30896.1]; COCKJ_04-00160 [BHG22286.1]; COCKJ_07-02630 [BHG24767.1]
GT4 (13): COCKJ_04-01840 [BHG22451.1]; COCKJ_05-02370 (fragment) [BHG23326.1]; COCKJ_09-03730 [BHG26211.1]; COCKJ_10-00880 [BHG27070.1]; COCKJ_13-00480 [BHG28781.1]; COCKJ_01-04700 [BHG20117.1]; COCKJ_07-00420 [BHG24546.1]; COCKJ_06-04470 [BHG24246.1]; COCKJ_03-03190 [BHG21707.1]; COCKJ_03-01010 [BHG21490.1]; COCKJ_09-07180 (fragment) [BHG26554.1]; COCKJ_13-01570 [BHG28890.1]; COCKJ_19-02420 [BHG31660.1]
GT5 (6): COCKJ_01-03900 (fragment) [BHG20037.1]; COCKJ_06-05140 [BHG24313.1]; COCKJ_07-03470 [BHG24851.1]; COCKJ_02-08910 [BHG21389.1]; COCKJ_05-06730 [BHG23759.1]; COCKJ_03-07370 [BHG22116.1]
GT8 (5): COCKJ_19-02410 (fragment) [BHG31659.1]; COCKJ_09-05190 (fragment) [BHG26355.1]; COCKJ_09-05180 (fragment) [BHG26354.1]; COCKJ_09-05100 [BHG26346.1]; COCKJ_02-00570 (fragment) [BHG20571.1]
GT10 (4): COCKJ_16-02420 [BHG30493.1]; COCKJ_09-05110 [BHG26347.1]; COCKJ_16-02430 [BHG30494.1]; COCKJ_03-03170 [BHG21705.1]
GT13 (2): COCKJ_19-02460 [BHG31664.1]; COCKJ_06-04240 [BHG24223.1]
GT15 (1): COCKJ_06-00990 [BHG23900.1]
GT17 (3): COCKJ_11-04490 (fragment) [BHG27994.1]; COCKJ_01-00720 [BHG19720.1]; COCKJ_08-00980 [BHG25295.1]
GT20 (2): COCKJ_09-04060 [BHG26244.1]; COCKJ_12-01960 [BHG28339.1]
GT21 (1): COCKJ_01-06140 [BHG20260.1]
GT22 (2): COCKJ_04-03200 [BHG22586.1]; COCKJ_02-07560 [BHG21259.1]
GT24 (1): COCKJ_13-03980 [BHG29129.1]
GT28 (1): COCKJ_01-01370 [BHG19785.1]
GT31 (9): COCKJ_18-00350 [BHG31095.1]; COCKJ_02-03890 (fragment) [BHG20902.1]; COCKJ_03-04260 [BHG21811.1]; COCKJ_06-05890 [BHG24388.1]; COCKJ_01-06520 [BHG20298.1]; COCKJ_17-01730 [BHG30883.1]; COCKJ_12-03830 [BHG28523.1]; COCKJ_12-03510 [BHG28491.1]; COCKJ_08-03180 [BHG25515.1]
GT32 (7): COCKJ_09-01420 [BHG25980.1]; COCKJ_15-02490 [BHG30048.1]; COCKJ_06-03050 [BHG24105.1]; COCKJ_08-02370 [BHG25434.1]; COCKJ_13-03430 [BHG29076.1]; COCKJ_10-04580 [BHG27439.1]; COCKJ_08-01960 [BHG25393.1]
GT33 (1): COCKJ_02-05050 (fragment) [BHG21017.1]
GT34 (1): COCKJ_14-03250 [BHG29583.1]
GT34+GT34 (1): COCKJ_15-01630 (fragment) [BHG29962.1]
GT35 (2): COCKJ_01-03210 [BHG19969.1]; COCKJ_01-04890 [BHG20136.1]
GT37 (2): COCKJ_19-01720 (fragment) [BHG31590.1]; COCKJ_06-01240 [BHG23925.1]
GT41 (3): COCKJ_12-02510 (fragment) [BHG28394.1]; COCKJ_09-06400 [BHG26476.1]; COCKJ_01-04070 [BHG20054.1]
GT47 (8): COCKJ_01-06510 [BHG20297.1]; COCKJ_02-03130 [BHG20826.1]; COCKJ_06-05770 [BHG24376.1]; COCKJ_02-04770 (fragment) [BHG20989.1]; COCKJ_01-06500 [BHG20296.1]; COCKJ_13-01250 (fragment) [BHG28858.1]; COCKJ_05-05420 [BHG23631.1]; COCKJ_06-01860 [BHG23986.1]
GT49 (1): COCKJ_01-06930 [BHG20339.1]
GT54 (1): COCKJ_03-08620 [BHG22241.1]
GT57 (2): COCKJ_01-01330 [BHG19781.1]; COCKJ_18-02820 (fragment) [BHG31342.1]
GT58 (1): COCKJ_06-05410 [BHG24340.1]
GT59 (1): COCKJ_11-00660 [BHG27615.1]
GT60 (2): COCKJ_05-03360 [BHG23425.1]; COCKJ_10-05550 [BHG27535.1]
GT61 (3): COCKJ_10-00450 [BHG27027.1]; COCKJ_05-06590 (fragment) [BHG23745.1]; COCKJ_10-00440 (fragment) [BHG27026.1]
GT66 (1): COCKJ_02-05130 [BHG21022.1]
GT69 (3): COCKJ_04-07610 [BHG23023.1]; COCKJ_13-03990 [BHG29130.1]; COCKJ_11-05320 (fragment) [BHG28075.1]
GT71 (1): COCKJ_18-03210 (fragment) [BHG31380.1]
GT75 (2): COCKJ_09-08060 [BHG26642.1]; COCKJ_04-03500 [BHG22616.1]
GT77 (10): COCKJ_02-07520 (fragment) [BHG21255.1]; COCKJ_16-02440 [BHG30495.1]; COCKJ_05-07070 [BHG23793.1]; COCKJ_19-00830 [BHG31502.1]; COCKJ_15-02690 [BHG30068.1]; COCKJ_01-01710 [BHG19819.1]; COCKJ_11-04810 [BHG28024.1]; COCKJ_06-03250 (fragment) [BHG24125.1]; COCKJ_03-05330 [BHG21912.1]; COCKJ_01-01700 [BHG19818.1]
GT90 (3): COCKJ_17-02330 [BHG30943.1]; COCKJ_07-05400 (fragment) [BHG25044.1]; COCKJ_17-01600 (fragment) [BHG30870.1]
GT95 (3): COCKJ_03-03620 [BHG21747.1]; COCKJ_17-03460 [BHG31055.1]; COCKJ_03-06100 [BHG21989.1]
GT96 (8): COCKJ_14-02890 [BHG29547.1]; COCKJ_13-01870 [BHG28920.1]; COCKJ_06-05830 (fragment) [BHG24382.1]; COCKJ_01-02390 (fragment) [BHG19887.1]; COCKJ_03-08770 [BHG22255.1]; COCKJ_11-01440 [BHG27692.1]; COCKJ_11-01630 [BHG27711.1]; COCKJ_13-03660 (fragment) [BHG29098.1]
GT105 (2): COCKJ_11-04480 (fragment) [BHG27993.1]; COCKJ_06-02860 [BHG24086.1]
GTnc (28): COCKJ_10-03870 [BHG27368.1]; COCKJ_09-11090 [BHG26945.1]; COCKJ_06-02470 [BHG24047.1]; COCKJ_13-04220 [BHG29153.1]; COCKJ_09-03680 [BHG26206.1]; COCKJ_03-01270 [BHG21516.1]; COCKJ_13-02530 [BHG28986.1]; COCKJ_09-11110 [BHG26947.1]; COCKJ_10-00610 [BHG27043.1]; COCKJ_10-03690 [BHG27350.1]; COCKJ_13-04200 [BHG29151.1]; COCKJ_19-01060 [BHG31525.1]; COCKJ_06-00770 [BHG23878.1]; COCKJ_19-01690 [BHG31587.1]; COCKJ_10-01560 [BHG27138.1]; COCKJ_18-02710 [BHG31331.1]; COCKJ_19-00840 [BHG31503.1]; COCKJ_06-01260 [BHG23927.1]; COCKJ_06-01890 [BHG23989.1]; COCKJ_09-09350 [BHG26771.1]; COCKJ_11-02550 (fragment) [BHG27801.1]; COCKJ_09-03200 [BHG26158.1]; COCKJ_13-03620 [BHG29094.1]; COCKJ_13-02030 (fragment) [BHG28936.1]; COCKJ_08-03200 (fragment) [BHG25517.1]; COCKJ_05-06990 [BHG23785.1]; COCKJ_05-06220 [BHG23711.1]; COCKJ_17-02460 [BHG30956.1]
CE2 (1): COCKJ_14-05020 [BHG29760.1]
CE11 (1): COCKJ_07-05140 [BHG25018.1]
CEnc (1): COCKJ_17-00690 [BHG30779.1]
AA2 (5): COCKJ_18-00810 [BHG31141.1]; COCKJ_09-11170 (fragment) [BHG26953.1]; COCKJ_14-03940 [BHG29652.1]; COCKJ_14-03930 [BHG29651.1]; COCKJ_09-02520 [BHG26090.1]
AA3 (1): COCKJ_19-00280 [BHG31447.1]
AA6 (3): COCKJ_09-00770 [BHG25915.1]; COCKJ_09-00780 [BHG25916.1]; COCKJ_08-03430 [BHG25540.1]
AAnc (1): COCKJ_09-03240 [BHG26162.1]
CBM20 (5): COCKJ_08-00590 [BHG25256.1]; COCKJ_07-01310 [BHG24635.1]; COCKJ_01-00730 [BHG19721.1]; COCKJ_12-05180 [BHG28657.1]; COCKJ_09-03120 [BHG26150.1]
CBM25 (1): COCKJ_11-03220 [BHG27868.1]
CBM41+CBM48+GH13 (1): COCKJ_15-04340 [BHG30232.1]
CBM45+CBM45 (2): COCKJ_03-06670 [BHG22046.1]; COCKJ_05-00290 [BHG23123.1]
CBM47 (1): COCKJ_09-06970 [BHG26533.1]
CBM48 (5): COCKJ_10-05670 [BHG27546.1]; COCKJ_02-02490 [BHG20763.1]; COCKJ_10-00180 [BHG27000.1]; COCKJ_12-04160 [BHG28556.1]; COCKJ_03-00140 [BHG21404.1]
CBM48+CBM48 (1): COCKJ_01-02240 [BHG19872.1]
CBM48+GH13 (5): COCKJ_04-05790 [BHG22844.1]; COCKJ_02-07450 [BHG21248.1]; COCKJ_06-00820 [BHG23883.1]; COCKJ_02-07370 [BHG21240.1]; COCKJ_01-01660 [BHG19814.1]
CBM50 (1): COCKJ_16-00600 (fragment) [BHG30311.1]
CBM50+CBM50+CBM50+CBM50+CBM50+GH18 (1): COCKJ_02-08250 [BHG21325.1]
CBM53+CBM53+CBM53+GT5 (2): COCKJ_11-00500 [BHG27599.1]; COCKJ_15-01850 [BHG29984.1]
CBM63+CBM1 (1): COCKJ_09-08490 [BHG26685.1]
CBM63+CBM1+CBM1 (1): COCKJ_03-03110 [BHG21699.1]
CBMnc (1): COCKJ_18-00480 [BHG31108.1]
CBMnc+CBMnc (3): COCKJ_18-00470 [BHG31107.1]; COCKJ_10-05540 (fragment) [BHG27534.1]; COCKJ_18-00440 [BHG31104.1]

The entry described above is Coccomyxa sp. KJ.